L-tryptophan biosynthesis in Mycobacterium palustre

Class: Amino-acid biosynthesis. Proteins placed by automatic annotation (unreviewed entries).

Sub-pathway: L-tryptophan from chorismate
Step 1 of 5: anthranilate synthase (EC 4.1.3.27). Genes: trpE (AWC19_21465, A0A1X1Z126)
  chorismate + L-glutamine = anthranilate + pyruvate + L-glutamate + H(+) [RHEA:21732]
Step 3 of 5: phosphoribosylanthranilate isomerase (EC 5.3.1.24); 1-(5-phosphoribosyl)-5-[(5-phosphoribosylamino)methylideneamino]imidazole-4-carboxamide isomerase (EC 5.3.1.16). Genes: priA (AWC19_21430, A0A1X1Z0W8)
  N-(5-phospho-beta-D-ribosyl)anthranilate = 1-(2-carboxyphenylamino)-1-deoxy-D-ribulose 5-phosphate [RHEA:21540]
  1-(5-phospho-beta-D-ribosyl)-5-[(5-phospho-beta-D-ribosylamino)methylideneamino]imidazole-4-carboxamide = 5-[(5-phospho-1-deoxy-D-ribulos-1-ylimino)methylamino]-1-(5-phospho-beta-D-ribosyl)imidazole-4-carboxamide [RHEA:15469]
Step 4 of 5: indole-3-glycerol-phosphate synthase (EC 4.1.1.48). Genes: trpC (AWC19_21475, A0A1X1Z105)
  1-(2-carboxyphenylamino)-1-deoxy-D-ribulose 5-phosphate + H(+) = (1S,2R)-1-C-(indol-3-yl)glycerol 3-phosphate + CO2 + H2O [RHEA:23476]
Step 5 of 5: tryptophan synthase (EC 4.2.1.20). Genes: trpA (AWC19_21485, A0A1X1Z0U3), trpB (AWC19_21480, A0A1X1Z0X7)
  (1S,2R)-1-C-(indol-3-yl)glycerol 3-phosphate + L-serine = D-glyceraldehyde 3-phosphate + L-tryptophan + H2O [RHEA:10532]
